AGORA2 Candidatus Nitrososphaera gargensis Ga9 2: Tryptophan metabolism
Organism: Candidatus Nitrososphaera gargensis Ga9 2
8 reactions and 8 genes.

1. Acetyl Coenzyme A C-Acetyltransferase, EC 2.3.1.9
   2 Acetyl-CoA ⇌ Acetoacetyl-CoA + CoA  (cytosol)

2. anthranilate synthase, EC 4.1.3.27
   chorismate + L-glutamine → anthranilate + L-glutamate + H+ + Pyruvate  (cytosol)
   Genes: g.238840.CDS.1905 and g.238840.CDS.1312

3. anthranilate phosphoribosyltransferase, EC 2.4.2.18
   anthranilate + 5-Phospho-alpha-D-ribose 1-diphosphate → Diphosphate + N-(5-Phospho-D-ribosyl)anthranilate  (cytosol)
   Genes: g.238840.CDS.1849

4. anthranilate synthase 2, EC 4.1.3.27
   chorismate + Ammonium → anthranilate + H2O + H+ + Pyruvate  (cytosol)
   Genes: g.238840.CDS.1905 and g.238840.CDS.1312

5. indole-3-glycerol-phosphate synthase, EC 4.1.1.48
   1-(2-Carboxyphenylamino)-1-deoxy-D-ribulose 5-phosphate + H+ → C-(3-Indolyl)-glycerol 3-phosphate + CO2 + H2O  (cytosol)
   Genes: g.238840.CDS.1564

6. tryptophan synthase (indoleglycerol phosphate), EC 4.2.1.20
   C-(3-Indolyl)-glycerol 3-phosphate + L-serine → Glyceraldehyde 3-phosphate + H2O + L-tryptophan  (cytosol)
   Genes: (g.238840.CDS.1689 and g.238840.CDS.1307) or (g.238840.CDS.2903 or g.238840.CDS.2441)

7. tryptophan synthase (indoleglycerol phosphate), EC 4.1.2.8, 4.2.1.20
   C-(3-Indolyl)-glycerol 3-phosphate → Glyceraldehyde 3-phosphate + Indole  (cytosol)
   Genes: (g.238840.CDS.1689 and g.238840.CDS.1307) or (g.238840.CDS.2441 or g.238840.CDS.2903)

8. tryptophan synthase (indole), EC 4.2.1.122, 4.2.1.20
   Indole + L-serine → H2O + L-tryptophan  (cytosol)
   Genes: (g.238840.CDS.1689 and g.238840.CDS.1307) or (g.238840.CDS.2441 or g.238840.CDS.2903)

Genes: g.238840.CDS.1849, g.238840.CDS.1905, g.238840.CDS.1312, g.238840.CDS.1564, g.238840.CDS.1689, g.238840.CDS.1307, g.238840.CDS.2903, g.238840.CDS.2441